# Traes_6DL_EF6D5D4FA targets (part 4 of 10)

Organism: Triticum aestivum
Source: PlantRegMap

Genes with the motif in their promoter, continued:
Traes_7DS_1E2E23708, Traes_7AL_77C8E7026, Traes_1BL_D48C0BE54, Traes_2AL_45601830C, TRAES3BF100100010CFD_g, EPlTAEG00000009339, Traes_4AL_7C6CAB5FF, Traes_2DL_50A85C4AC, TRAES3BF266400010CFD_TG, Traes_7BL_00BB038CE, Traes_7AL_5E4FB486C, Traes_5BL_3EFF17411, Traes_2BS_11D7440FC, Traes_7DS_40965018E, Traes_2DS_8996E680C, EPlTAEG00000002962, Traes_6DL_F5C1697EC, Traes_7AS_7D66EF3D3, TRAES3BF073300040CFD_g, Traes_1AS_759E79BBE, Traes_7AS_EFE436F1D, Traes_4BS_A05D3DC53, EPlTAEG00000004957, Traes_3AL_E085D193F, Traes_4AL_5296B44A2,
Traes_7DL_48480B80C, Traes_2BL_D12DCF896, Traes_2AL_2224DCC1A, TRAES3BF115000140CFD_g, Traes_1BL_D306A34E9, Traes_5DL_9BFC56771, TRAES3BF084700050CFD_g, Traes_1BS_9FFB9C3E0, Traes_1AL_E079441E5, Traes_2DS_F48F4CA0F, EPlTAEG00000001937, Traes_2BL_DF44499A6, EPlTAEG00000010004, Traes_7AL_5A3C49419, TRAES3BF070800010CFD_ncg, Traes_4BS_0F228DCB1, Traes_4AL_005C75E88, Traes_2BS_F164B8CB9, EPlTAEG00000003405, Traes_2DL_491C32D75, Traes_5AS_F8B965F6F, EPlTAEG00000009275, Traes_4AS_13C312D8E, Traes_2AL_4D75CEE491, Traes_6DL_873FBA5C3,
Traes_3DL_8FB4A186E, Traes_7DS_8EF34D883, Traes_7AS_1F8F80CC0, Traes_2BS_4758FA121, Traes_7BS_8EC9D0B2B, Traes_6DL_5D66909A0, Traes_7DL_EA0F39A0D, Traes_2AS_6E0ABF54E, Traes_6DS_48337A953, Traes_4AS_5CAA94795, Traes_5BS_5361C483D, EPlTAEG00000003528, Traes_1BS_0EDD50331, Traes_7AL_D0189D4F6, Traes_5AL_30909FA8D, TRAES3BF021000030CFD_TG, Traes_1AS_5CB1B76C7, Traes_1AS_5E8BF35BC, Traes_4BS_48480B80C, TRAES3BF067100040CFD_g, Traes_5AL_504E6CF1F, TRAES3BF030600020CFD_g, Traes_3DS_1416E661F, TRAES3BF060500040CFD_g, Traes_3AS_3CE20F1F3,
EPlTAEG00000004808, Traes_5DL_5CE679E41, Traes_7BS_77C8E7026, TRAES3BF160200010CFD_g, Traes_2AL_6A0320615, Traes_5BS_66AB0E26B, Traes_6AS_709C99BD1, Traes_5BL_540D1A2C7, Traes_7AL_4B3B4FE8F, EPlTAEG00000004092, Traes_2BL_7141904F2, TRAES3BF059300020CFD_g, EPlTAEG00000002035, Traes_7AS_262C70465, TRAES3BF050600040CFD_g, Traes_4AS_04E4A0063, Traes_5BS_199E47242, Traes_3AL_9A9B26465, Traes_6AL_9FD263FF1, Traes_2BS_DF76265A0, Traes_6DS_91AFBD070, TRAES3BF032700050CFD_g, Traes_2AS_8B481894D, Traes_7BL_3452784FB, Traes_5BL_83D484C97,
Traes_3DL_B07F0AEFC, Traes_5BL_E2B828DE8, Traes_4AL_464720845, TRAES3BF267500010CFD_g, TRAES3BF010400470CFD_g, Traes_1DS_463CB0B78, TRAES3BF016000010CFD_g, Traes_2BL_A3C90B54E, Traes_7AS_582E3076D, Traes_5AS_A977349961, Traes_2BL_580DCA6471, Traes_2BL_57A639697, Traes_4AS_0FF98225C, Traes_6DL_E43B78D15, Traes_3B_159FAA97E, Traes_7AS_6BB29FB77, EPlTAEG00000005155, EPlTAEG00000008242, TRAES3BF057600040CFD_g, Traes_1AL_D933CF49C, Traes_2BL_AE75D6172, Traes_1AL_1EB3BBACE, Traes_2BS_23E6D0786, Traes_1BL_80739998F, Traes_6AS_90AC9B565,
Traes_1BL_E3FC48D3D1, Traes_5DS_6D0BF7C7D, EPlTAEG00000006710, Traes_6BL_55445DC2D, Traes_2AL_B2702445B, Traes_6DS_721AAD298, Traes_2DS_EDCBCE9EC, Traes_1DS_0435E9A1F, Traes_4BL_C7D284CC1, Traes_3AL_99FBD0DCA, EPlTAEG00000008042, EPlTAEG00000010020, EPlTAEG00000001005, Traes_6DS_C7D284CC1, TRAES3BF090100010CFD_NCG, Traes_2DS_90621ECF4, EPlTAEG00000000869, Traes_3B_C7D284CC1, EPlTAEG00000009248, Traes_7DS_529BAB150, Traes_5AL_FAF0D3449, Traes_5AL_8A84844D9, Traes_4DL_D8FD341FE, Traes_3DS_E61B9BA62, Traes_1DS_D49FED82C,
Traes_4BL_327306008, Traes_4BL_B181F1FD2, Traes_2DS_0A4ECBCC5, Traes_2AS_09B1D51A9, Traes_7DS_4E5B04E46, Traes_7AL_40260C234, Traes_3AL_0FF2B47AC, Traes_4DL_11FFF4AF4, Traes_1DS_2E95E2653, Traes_2DS_9D935DB2E, Traes_5DL_EC0A8E029, Traes_6DL_8B633781A, Traes_2BS_236633AC6, Traes_6DL_4B727D3E7, Traes_2AS_D57565E23, TRAES3BF021600120CFD_g, Traes_5DL_C10A6C491, EPlTAEG00000007074, Traes_4DL_BAE07F1A8, TRAES3BF074300010CFD_g, EPlTAEG00000004644, TRAES3BF118100090CFD_g, Traes_6AS_F923A34A8, Traes_4AL_AF98E785A, Traes_5DL_306EA6D6B,
Traes_5BL_CBA32F806, Traes_7AS_D2F77FF08, Traes_3AL_5320E59A6, Traes_4AL_5319DD7C1, Traes_5BL_4F3C71410, Traes_2BS_CC59381B1, Traes_5BL_91E309F42, Traes_5BS_B50671EE7, Traes_5AL_C85D0067A, Traes_4DL_1EA1CB86A, Traes_4DL_0913AEE2D, Traes_2AS_C0D44124A, Traes_4AL_D96490765, Traes_4BL_5320E59A6, Traes_1BL_164A89B5B, Traes_5BL_9010C082A, Traes_1BL_3EFB08E7D, Traes_1AL_013C8AF6B, Traes_7DS_17693FCFD, Traes_3DS_DE6997A0D, Traes_2DS_58A206074, Traes_1BL_C85DDD48D, TRAES3BF104500010CFD_g, Traes_6BL_B0CB8F8E3, TRAES3BF001500020CFD_g,
Traes_4BS_3DA553B97, Traes_1AL_50A92A79C, Traes_1AS_DDFAE22D6, Traes_1AL_323926E95, Traes_1AL_5E61A1E3F, Traes_2AS_972F2CECA, Traes_1BL_96A13C19A, Traes_3B_6C0E89B8D, EPlTAEG00000010014, Traes_2AS_8C5E619C6, Traes_7AS_8CC30284A, Traes_6AS_0A910ECF7, Traes_4DL_0809F81DA, TRAES3BF004700020CFD_g, Traes_2BL_0EF162538, Traes_1BL_55F7A8D5B, EPlTAEG00000006423, Traes_1BL_34814DE4A, TRAES3BF028100050CFD_g, Traes_4BS_0B76BC2BB, TRAES3BF067800220CFD_g, Traes_5DL_D553515C0, Traes_1BS_9A9B26465, Traes_2AS_3C7DA2586, Traes_1BL_7E575BD44,
Traes_4AS_CEFE8D1B9, Traes_6AS_5004EC1AA, Traes_2DL_9594D193C, Traes_6AL_67A2F34E7, Traes_2BL_0AB12C0A8, Traes_5AL_AFCABDCCC1, Traes_2AL_64DF05593, Traes_1AS_DC6B18EE0, Traes_7DL_FAD36DCB8, Traes_2BL_FC4D5F8FF1, Traes_1AS_01F03D450, Traes_3DL_A1096E78D, Traes_6DL_617D44667, Traes_2BL_8514F10AE, Traes_2AL_AC82CB318, Traes_6DL_C1C8B54BF, EPlTAEG00000007425, Traes_5DS_E6E053051, Traes_2DS_F1014B0AA, Traes_3B_64DB68256, Traes_6AS_82FC3A809, Traes_7DS_FC3851C11, Traes_2DS_7704B7B03, TRAES3BF110600010CFD_g, Traes_7AS_B43835560,
Traes_6BS_C59326A9D, Traes_4DL_364668848, Traes_4DS_F5534777D, Traes_5DL_A24584DE2, Traes_5AL_E8D6A2C3A, Traes_4BL_70308D47F, Traes_5AL_521868848, Traes_6BL_8AD551316, Traes_5BS_CDB9545BD, EPlTAEG00000002933, Traes_3AL_4DE2C1292, Traes_6BS_349532C1A, Traes_6BS_5DFA1C941, Traes_2AL_E1CE84FD9, Traes_7DS_49CF230B9, Traes_5BS_BA94DD986, Traes_2AL_1A5B6CF28, Traes_5DS_262C704651, Traes_4DL_5320E59A6, Traes_1DS_EE357F5D6, Traes_6BS_D49FE8152, Traes_5BL_261CFAA1E, Traes_7BS_62BA8EDD7, Traes_1AS_38B566A79, Traes_6AS_2CAE778D1,
Traes_4AL_47C16A45C, EPlTAEG00000000928, Traes_1DL_3A908B188, Traes_6BS_399B7B111, TRAES3BF012500020CFD_g, TRAES3BF098800120CFD_g, Traes_4AL_4538C7F1E, Traes_2BS_C54A8ACDC, Traes_4AL_199E1CE2E, Traes_2BS_9809677EC, Traes_5BL_CA57AEED6, TRAES3BF115600010CFD_RG, Traes_7DS_0A968BA86, Traes_2AL_0EA4C4F0A, Traes_4AL_4B3B4FE8F, Traes_4DL_E7D476AE1, Traes_2DL_0BD0A65CD, Traes_1DS_AF2AC99B5, Traes_1DS_FC4D5F8FF, Traes_2AS_892049962, Traes_2AL_AEB64ED20, Traes_1BS_8C2333D11, Traes_7AL_4DAAB4C8D, Traes_4AS_96A1B58D9, Traes_3AS_433192E29,
Traes_3B_59F3A656E, Traes_7AS_97CE22639, Traes_2AS_C85D0067A, Traes_4DL_BAFFF6E71, Traes_2AS_7D38CC0071, TRAES3BF046300080CFD_g, Traes_2AL_9F57CAD4F, Traes_5BL_667D47F86, Traes_5DS_5D022DA65, EPlTAEG00000008521, Traes_6AS_A8C8A0C97, Traes_5AL_6237F1543, Traes_5BL_ECA1F38B8, Traes_5AS_D4F07976C, Traes_2BS_19BC70312, Traes_5AL_2B25AD58F, Traes_3DL_55D4EDFFF, EPlTAEG00000008946, Traes_7AS_148233785, Traes_7AL_1B90F8AFD, Traes_2DS_60A46FC3B, Traes_3DL_9F783D300, Traes_1AL_F245CC03B, Traes_6DS_F3F6B85C2, EPlTAEG00000010097,
Traes_2DS_B77283745, Traes_5DL_2DCF22B3F, Traes_1BL_6DCCDFA8F, Traes_2BS_FA338229E, Traes_3B_7E4376871, Traes_7AS_BCC02983E, Traes_1DS_6F1191D79, TRAES3BF088900010CFD_g, Traes_2AS_73898140B, Traes_1AL_1B41CB768, Traes_3DL_E9BD8AA3F, Traes_2DL_DA1A74C0D, EPlTAEG00000010119, Traes_2AL_EF33FBBBA, Traes_2AL_6364107F2, Traes_2BL_07F7DD7BD, Traes_7BS_B245045E4, Traes_5AL_E37847625, Traes_2BL_E25CAC0B3, Traes_1AL_7D8C62AA4, Traes_4AL_AB376EAC5, Traes_6DL_3B2EE54E4, Traes_7AL_92A80A4DC, EPlTAEG00000003198, Traes_6DL_5410C72C7,
Traes_4AS_8407C90D81, TRAES3BF054700010CFD_g, Traes_3AL_B9DCBA1E1, EPlTAEG00000002240, Traes_4BS_1706C4B88, Traes_1AL_B74AE3E94, EPlTAEG00000001343, TRAES3BF054400180CFD_g, Traes_3AS_CC6CD4CCD, Traes_5BL_6CEDB18D3, EPlTAEG00000007516, Traes_2BS_9704A64CB, EPlTAEG00000002669, Traes_2AS_85C774FA0, Traes_6AL_D9D974CAF, Traes_5BS_4A76DFF41, Traes_2BS_075F12813, Traes_4AS_6B40E45B2, EPlTAEG00000003596, Traes_6AL_584A2B1AE, Traes_4BL_7D38CC007, Traes_6AL_835866EA9, Traes_5DL_39A15FAEC, Traes_2BS_6F32A6AF5, Traes_6DS_548140E5A,
Traes_1BL_262C704652, Traes_2DS_788D18DFD, Traes_5BL_0194534D9, Traes_4DL_F376340FA, Traes_7AS_1C7F06427, Traes_4DS_10991890D, Traes_2BS_58AE8D2F9, Traes_4AL_DF45795AA, Traes_2DS_F48543AA3, Traes_5DS_568959636, Traes_1AL_EEB8BBB6B, Traes_4AL_AC322634F, Traes_5DS_94EE92679, Traes_5BL_CE4B4C624, Traes_2AL_76EBE4FD8, Traes_7BS_8CFF07D9F, TRAES3BF113400020CFD_g, EPlTAEG00000002580, Traes_1AS_ACA8329D0, TRAES3BF057400100CFD_g, TRAES3BF071300030CFD_TG, Traes_5BL_AE99FDF89, Traes_3DL_994063F43, Traes_7AS_95CFD32B0, Traes_3AL_1BD3624BD,
EPlTAEG00000005392, EPlTAEG00000004359, Traes_4DS_BA5F86673, Traes_2AL_A7941CB12, Traes_5DL_B83A30F033, Traes_5DL_3538F3605, Traes_1AL_F120A5C0D, Traes_2AL_5BFA48C2B, Traes_4AS_50C9B363A, Traes_7DS_88B703F52, Traes_2DS_565A57A46, Traes_2AS_3B1C90935, Traes_1BL_BC256BC22, Traes_1DL_64F885798, EPlTAEG00000001231, Traes_6BS_422C6E0C7, Traes_2AS_7C177F9DB, Traes_1AL_3F845389A, Traes_3AS_84E4B9D38, EPlTAEG00000009144, Traes_4DL_6CBA19E86, EPlTAEG00000010135, Traes_1BL_5390D3FF8, EPlTAEG00000006830, TRAES3BF007300290CFD_g,
Traes_6BS_F3A0C6531, Traes_2AS_3B591E1CF, Traes_6AL_174253A75, Traes_4DL_399B0A341, EPlTAEG00000001963, Traes_1BS_1EEE57162, Traes_7DS_7E6A8A75F, Traes_2BS_FA3B0A5DB, Traes_5DL_58CE88F07, Traes_6AS_CEFF2587B, Traes_6AL_40260C234, Traes_2DL_8716F2EAB, Traes_7DS_5BB926B43, Traes_6AS_D7821FA4E1, Traes_6DL_6B6883C04, Traes_2DS_F947457A4, Traes_5DL_EECA43030, Traes_7BL_55D573A6F, Traes_6BS_E15E34B4C, Traes_5DS_443F1993A, Traes_5AL_4675ECC59, Traes_3DS_247C1C4CC, EPlTAEG00000003082, EPlTAEG00000002813, Traes_1AL_8264ECC42,
Traes_1AL_C8971FBEE, Traes_5AS_6DFE37F47, Traes_3DS_3520D86D7, Traes_5DS_676084076, Traes_7AS_156A090DD, Traes_5AL_DF4C76175, Traes_7BS_D91D1E29A, Traes_1BS_C85D0067A, Traes_6AL_7E0CFDC3C, Traes_4BS_2F7AD0A741, EPlTAEG00000007490, Traes_1DS_9D9A00CE2, Traes_4DS_DE3C32EA8, Traes_5BL_E306D3A271, Traes_2BL_023BD7732, Traes_6DS_148233785, Traes_6AL_752E603221, Traes_1AL_3340548C4, Traes_3AS_060D7B4F6, Traes_4DS_CECAC33D6, EPlTAEG00000003108, Traes_5BL_D15EA2DA6, Traes_3AL_6C1572EFB, Traes_3AL_54D6B0626, Traes_4BL_42753F0C1,
Traes_3B_F00776502, Traes_7AL_1D98FDA9A, EPlTAEG00000010078, Traes_7BL_262C70465, Traes_3DL_2BC90B880, Traes_4AL_24F8F34EE, TRAES3BF012400020CFD_TG, Traes_6BL_77C8E7026, TRAES3BF006900010CFD_TG, TRAES3BF048900010CFD_g, Traes_4AL_84CD4FDBD, Traes_6BL_A38775F7F, Traes_4BS_FF50CDF64, Traes_3DL_4DA57B6061, Traes_2AS_0898755211, Traes_1BL_CB0CAE69E, Traes_6AL_8C7AD9FA0, Traes_6BS_60296C238, Traes_2BL_61F1AF2FD, Traes_1AL_8553A6B56, Traes_5BL_426C96BAF, Traes_1BS_C012FD5DC, Traes_1BL_72EBC2838, Traes_7AS_1D5D7EEBF, Traes_1BL_8C9675BDC,
Traes_6BL_F9C5225EC, Traes_3B_75325B91C, Traes_7AS_3E572A3CB, Traes_7AL_0BCF482E8, Traes_6AL_F7C7333CE, Traes_5BS_FBF4D0207, EPlTAEG00000005843, Traes_1BS_6DFE37F47, Traes_5DL_10733C143, Traes_2DL_8C55FD906, Traes_2DS_AD8820C42, Traes_5AL_D4F07976C, EPlTAEG00000002250, Traes_1AL_4EA807C60, EPlTAEG00000005864, Traes_4AL_F6A292ACF, Traes_3AS_B8FF9781D, EPlTAEG00000000481, Traes_2BL_2A038CE73, EPlTAEG00000004765, Traes_1AL_335CA216E, Traes_4BL_F7D08B460, Traes_7DS_7D40D4F00, TRAES3BF176600010CFD_g, Traes_1BS_C47E474E3,
TRAES3BF096700060CFD_g, Traes_6DS_3A1A8BCAC, Traes_1BS_85E0CB8AE, EPlTAEG00000001820, Traes_7AS_317F1D8A8, Traes_6DL_D22967209, Traes_4DS_2A1467740, Traes_2BS_4138269E5, Traes_4AL_F2A9EFD8F, Traes_1AS_9AB835A69, Traes_5BS_C7DE4C1AC, Traes_2BL_316A4AC1D, Traes_2AS_2028486B1, Traes_7BS_FD518D857, Traes_6BS_9D52B9A62, Traes_6BL_26234F87E, TRAES3BF007300010CFD_g, Traes_3DS_46BB0BCEE, EPlTAEG00000008506, Traes_5DL_BE544F15F, Traes_5DS_FC4D5F8FF, Traes_1AS_CB353C239, Traes_6AS_83E961A10, Traes_4BL_CB7BBC8A1, Traes_1DL_6EBDA604E,
Traes_4AL_EFBE51CB6, EPlTAEG00000004161, Traes_5DL_F89F21E65, Traes_6DL_99FFA6BF9, Traes_1BS_FAD3F8158, Traes_5BL_6B03EF1AC, Traes_5AL_15B29BB9E, Traes_2BL_04DC8D71C, Traes_6AS_F0788D2C5, Traes_2DL_B6FF3EF10, Traes_6BL_D1672C1EF, Traes_4DL_D1F16C28F, EPlTAEG00000002911, Traes_4BS_929E7B27B, Traes_3AL_286D19F22, Traes_6BL_986D595B9, Traes_1BL_D2C0285B1, Traes_4DS_97AAB43272, Traes_2BL_A9EF792B8, Traes_6AL_7C52ECD20, Traes_7DL_04379C790, Traes_2AS_DF44499A6, Traes_1AS_DD43CEBFC, Traes_7BL_71504462E, Traes_2AS_6F1E4E2A0,
Traes_5DL_459051A69, Traes_6BL_729B4C623, EPlTAEG00000005211, Traes_6AS_671C24F27, Traes_6AL_34361A609, Traes_4DS_E36F708AF, EPlTAEG00000003960, Traes_2BL_495EAC296, Traes_2BL_DE4FAAC5E, Traes_7DL_169CD87B0, Traes_5BL_44269969B, EPlTAEG00000005951, Traes_6AS_13B35201B, Traes_6DS_3F194116E, Traes_1BL_89E785AAA, Traes_2AS_934B74CDE, Traes_2AS_7B8C6BBD0, Traes_2BL_B907A2140, Traes_5DL_DED2F1B8C, Traes_2AL_6C9F7929D, Traes_4DL_FDF4AED8C, Traes_6AL_BFEEFB9EF, Traes_4BS_FFA9D6D63, Traes_2AS_DACE53B24, Traes_3DL_19303F94D,
Traes_7AL_01E840752, Traes_5BL_6642E2A8B, EPlTAEG00000007136, Traes_7DL_717D95117, Traes_1DL_FF4A6C312, TRAES3BF021600080CFD_g, Traes_2AL_09A85C194, EPlTAEG00000006368, Traes_6AL_E299B13ED, EPlTAEG00000000542, Traes_1AS_4DBC278B8, Traes_4DS_85A8882841, Traes_7DL_F631D2D2E, Traes_6BL_64C083018, Traes_2AS_5907AC060, Traes_4AL_4B09F91AE, Traes_7BL_A38105EC0, Traes_4BL_C99637B5E, Traes_5BS_BD87F493E, Traes_6AS_E011BC5BB, EPlTAEG00000010136, Traes_2DS_3ECC24FD3, Traes_1DL_9BA0850ED, EPlTAEG00000006240, Traes_7BS_C7D284CC1,
Traes_1BL_53CECC363, Traes_1BL_693AAEFE5, Traes_4AL_497775E8F, Traes_6DL_066298459, Traes_2BS_B965837BA, Traes_5DL_F5F948B79, Traes_3AL_148233785, Traes_5AL_42D382466, Traes_4DL_54A2E5192, Traes_3B_8CFC7422F, EPlTAEG00000006782, Traes_5BL_10BAF2535, Traes_4DS_DF3D82D2B1, Traes_2AL_0FCFF1120, Traes_3DL_DC0F25CFD, Traes_1AL_3621A9086, EPlTAEG00000009429, EPlTAEG00000000941, Traes_1AS_412B31FC1, Traes_7AL_82154666C, Traes_1AL_CCD12AF18, Traes_5BL_294A23904, Traes_1BL_2C745BE2B, Traes_6DL_B09D2132E, Traes_5AS_E5FD82E36,
Traes_4DL_2033A03F9, Traes_5BL_90FA336C8, EPlTAEG00000006798, Traes_1BL_1D87D0047, Traes_6DS_9EE760200, Traes_6BS_4B40F6372, TRAES3BF016500020CFD_g, Traes_1AL_41CD15F9F, Traes_7BL_B08686A46, Traes_6AL_E04FE9698, TRAES3BF005600040CFD_g, Traes_5DS_613FACB4F, Traes_7DS_84FBAFD3D, TRAES3BF061600070CFD_g, Traes_2BL_32112BA58, TRAES3BF007300240CFD_g, Traes_3AL_5951FC2BD, Traes_7AS_13C425260, EPlTAEG00000003122, Traes_5BL_B6051DD37, TRAES3BF072100010CFD_g, Traes_7DL_DA4C21338, Traes_1BS_693EBA0AF, Traes_6BL_D65EC1432, Traes_2BS_B4F22F1BC,
Traes_6AS_F6D631442, Traes_4DS_5363FAB85, Traes_7AL_085BDBA1B, Traes_2DL_EAC81332F, Traes_2BL_2F0ECB218, TRAES3BF010400100CFD_g, EPlTAEG00000007554, Traes_7AL_6A23AD7D3, EPlTAEG00000000030, Traes_2DS_02F9CE709, Traes_6DL_7374E401C, TRAES3BF059200050CFD_g, Traes_2DL_330051E531, Traes_1AL_5A4E3C4FC, Traes_5BL_8DAF3AD54, Traes_7AL_09DCFFB1D, Traes_1BL_262C704651, Traes_2DL_937237F3E, Traes_1AL_655726D7B, Traes_5DL_B97546DA11, EPlTAEG00000001206, Traes_4DS_ACF7656A2, Traes_5AL_B4AA0E113, Traes_5DL_2C8D8B8CF, Traes_5BL_90FC7AB89,
Traes_3DL_D1717BD05, Traes_2BS_F35B921D4, Traes_6BL_5320E59A6, Traes_5DL_AC607C4E9, EPlTAEG00000007097, Traes_7AS_1D73606C3, Traes_2DS_39C68EED9, Traes_6BL_F4B9B9B53, TRAES3BF043500040CFD_g, Traes_3B_C7D284CC14, Traes_3DL_263EFE53A, TRAES3BF079200030CFD_g, Traes_6DL_390A74340, EPlTAEG00000008661, Traes_3AL_D4F07976C, Traes_2DS_0C9126D1A, Traes_4AL_8C7636C36, Traes_2DS_1FE52E2EE, Traes_7DL_DA39C2B53, EPlTAEG00000003922, Traes_7DS_308B45EF2, Traes_1AS_CE748959E, Traes_7BL_0D304B038, Traes_1DS_C956298DF1, Traes_1DS_317F1D8A8,
Traes_1DL_A1DBDA5EB, Traes_7BL_660FFDCE2, Traes_6BS_D322B8C7E, Traes_4AL_13B97C7E5, Traes_7DL_03115B345, Traes_6AS_16258575A, Traes_5BL_F8D25EED7, Traes_2BS_06CB46BEF, Traes_1DS_85E752207, Traes_4AL_F24A42899, Traes_3AS_9BA1F79D8, Traes_6DL_DB4DDFB821, Traes_2DS_5320E59A6, Traes_2AL_24DD39CBA, EPlTAEG00000001193, Traes_2BS_DF4C76175, EPlTAEG00000005376, Traes_3AL_FCAB1100B, Traes_5DL_E3B6FB3C6, Traes_5DL_D801CE58D, Traes_5AS_D29E1BA52, Traes_3AS_F5534777D, Traes_1AL_5184A1376, Traes_6AL_4775D09661, Traes_5DS_009991B35,
Traes_4AL_F46203719, Traes_6BL_02C69069F, Traes_1AL_55E4D53AF, Traes_4DL_92ECF403B, Traes_7AL_F760EF375, EPlTAEG00000001789, EPlTAEG00000007259, TRAES3BF035200060CFD_g, Traes_6AL_9DCC5928A, Traes_2AS_44A499261, Traes_5DL_33647905D, EPlTAEG00000001732, EPlTAEG00000000703, Traes_5DL_A55A10415, Traes_1DS_DD0F4640E, Traes_4AL_4B23E74CF, Traes_7DS_C1DCFDA6D, Traes_6BS_8EC4D2443, Traes_2BL_339DA54CB1, EPlTAEG00000002490, Traes_1DS_B75D2A1E3, Traes_4BS_4DA228A0D, Traes_2BL_F21F2283D, TRAES3BF091300040CFD_g, Traes_7BL_2A306C6E4,
Traes_1BL_9A1A32022, Traes_4AL_A86979C95, Traes_2BL_AE6424882, Traes_1DS_C88BEAC32, EPlTAEG00000000002, Traes_4DS_D66BDD184, Traes_1DS_4AE1AE9C8, EPlTAEG00000005819, Traes_2DS_30A56657D, Traes_2DS_6B0A666C7, TRAES3BF098400070CFD_g, Traes_6AL_A9FBD28C1, Traes_5DL_5169CCED9, Traes_1BS_40116F0E7, Traes_5BL_96DD4EFB0, EPlTAEG00000004901, Traes_6AL_93F012834, Traes_6AL_3876261B0, Traes_1DL_281C17822, Traes_4AS_C8CB45702, EPlTAEG00000010177, Traes_2BS_B10700C00, Traes_3AS_77CBFA352, Traes_6BL_EF428EFF2, TRAES3BF278000010CFD_g,
Traes_1AL_0880C8B30, Traes_1BL_03512FE8C, TRAES3BF053100220CFD_g, Traes_1AL_B77576B84, Traes_6AS_11466A986, Traes_4BS_979B49D1A, EPlTAEG00000006315, Traes_2BL_CB9F47BA0, Traes_4DL_DC1C9D80E, TRAES3BF058100110CFD_g, Traes_6BL_E486D0E41, Traes_5BL_B3E9CF9DC, Traes_4BL_F68753702, Traes_4DL_0908335AA, Traes_6BL_3D04C0CF7, Traes_7BL_5D956D8A3, Traes_2BL_F9E12C3E4, Traes_3AS_C33115D5C1, Traes_5BS_B691C6114, Traes_1BL_1146A9F7F, Traes_7DS_2B4611863, Traes_3DL_F5534777D, Traes_7DS_C759034C4, EPlTAEG00000007539, Traes_4AL_C4C082F05,
EPlTAEG00000008483, Traes_1BL_D1942F1D8, Traes_2AL_FD659FDD0, Traes_2BS_7A5722857, Traes_6DS_D88092670, Traes_5DL_82E82F8F9, Traes_2BL_64884BE951, EPlTAEG00000003577, Traes_2BL_633BE9A98, Traes_2BL_8F3F35C0D, Traes_7AL_50C6E1770, Traes_1BL_206DD5100, Traes_5BL_C43CADB04, Traes_7DS_C3791E4E9, EPlTAEG00000007997, TRAES3BF180700020CFD_g, Traes_1DL_EF21F36CC, Traes_2AS_03ED0D137, Traes_2BS_642456434, Traes_4BS_AD7762B39, Traes_6AL_34E9B21F7, Traes_4DS_0490170D0, TRAES3BF110300140CFD_g, Traes_2AS_FD9DC88CA1, Traes_3AS_148233785,
Traes_3DS_90FA62704, TRAES3BF002600080CFD_g, TRAES3BF050800130CFD_g, TRAES3BF020300080CFD_g, Traes_2BL_1B7BF234B, Traes_1BL_DAACABE3E, EPlTAEG00000002930, EPlTAEG00000006434, Traes_5BL_BCA852AC9, Traes_1AS_3A3C86D64, EPlTAEG00000009097, Traes_2DS_E2825478C, Traes_6BL_86194D0C5, Traes_7DL_26EE57C26, Traes_6DS_5E4EF8DA7, TRAES3BF053100240CFD_g, Traes_3AL_078057859, Traes_7DS_F0766F66E, Traes_4DS_17B1CD15E, Traes_4AL_D4BA1FC76, Traes_5BL_C6ED1811F, TRAES3BF105000010CFD_g, Traes_6AL_48202E971, Traes_6AS_F2DB64B65, Traes_4DS_262C70465,
EPlTAEG00000009145, Traes_4AL_1C557F688, EPlTAEG00000004895, Traes_2BL_072A80CA0, Traes_4DL_34826BB32, EPlTAEG00000006591, EPlTAEG00000007204, Traes_1BL_7103BF3C6, Traes_7DS_531E8B042, Traes_4BS_E811DB673, TRAES3BF014700020CFD_g, Traes_6BS_2AC1BC85E, Traes_1DS_E08A804F7, Traes_1AL_F8054064A, TRAES3BF051000010CFD_g, Traes_5BS_B4E639702, EPlTAEG00000010087, Traes_2BS_C7D284CC12, Traes_6AL_5CC3754EA, Traes_6BL_BE49FDA0B, Traes_1BL_6E6FAE93F, Traes_6DL_67E3CDBBB, Traes_7BS_34A7B4531, Traes_3DL_6BFE89F7D, EPlTAEG00000003373,
Traes_7DL_03115B3451, Traes_4BL_F3DF9F08D, EPlTAEG00000001744, TRAES3BF019900010CFD_g, Traes_4BS_BE3874083, Traes_2AS_19B6321CB, Traes_5AL_2570FD4B71, EPlTAEG00000000942, Traes_5BL_533F95556, Traes_4BL_C85D0067A, Traes_7DL_D285B5375, Traes_6AS_19D6E1A16, Traes_7DL_2FF9DD632, EPlTAEG00000009102, Traes_2AL_790427452, Traes_7DS_23A2E8EBB, Traes_6AS_99F9277FB, Traes_4DL_97723E76D, EPlTAEG00000002306, Traes_1BL_9C2B2A24A, EPlTAEG00000007146, Traes_4BL_1638411DC, Traes_5AL_1F4EF559C, Traes_7DS_45E7AEA09, Traes_5DL_B1E6692B6,
Traes_2DL_4B485A24E, EPlTAEG00000010160, Traes_2DL_E459548B51, EPlTAEG00000009343, TRAES3BF016800030CFD_g, Traes_2DL_BE754F0C1, Traes_7AS_6F26180D8, Traes_5DL_D04202A0A, Traes_4DL_5612CF456, Traes_3DL_26DD09DF0, Traes_1BL_EEC816DB5, Traes_7AS_53205DD8F, Traes_4DS_2AB13CA30, EPlTAEG00000009302, Traes_5BL_7C3E4FB65, Traes_3DS_E3D16C0E9, Traes_4DL_8E7469C17, EPlTAEG00000005597, TRAES3BF155700050CFD_TG, TRAES3BF099700010CFD_g, EPlTAEG00000000721, EPlTAEG00000005463, Traes_5BS_DFCC9863A, EPlTAEG00000005433, Traes_1DL_9B61AB2EF,
Traes_6AS_3E7F31AC9, Traes_7BL_347BCE9B2, Traes_4DS_111C0C8C5, Traes_7DS_79D0092FE, Traes_2AS_2D0EC9167, Traes_7AS_7D66EF3D31, Traes_6BS_8435B346B, Traes_6DS_D6EEC8931, EPlTAEG00000000587, TRAES3BF279000220CFD_g, Traes_2BL_720497A10, Traes_6AS_E19A617F5, Traes_4BL_77C8E7026, Traes_2AL_CFC315813, Traes_3DS_F163515C2, Traes_6AS_4B3A82000, Traes_7DL_671DB4DA4, TRAES3BF035900060CFD_g, Traes_4AS_6F06D25AB, Traes_2AS_6F531FBB5, Traes_2AL_8EE7F34F6, Traes_3DL_96ED68F7E, Traes_7BL_C9096FBE3, Traes_5DL_5A84B5972, Traes_6AS_ECF56A55D,
EPlTAEG00000003797, Traes_7DS_C3D11EF3F, Traes_4AS_C35976BC0, Traes_3AL_5534368FB, Traes_1BS_B0204B18D, Traes_6AL_C1941877C, Traes_4DL_8366E4C88, EPlTAEG00000006450, Traes_6AS_DF44499A6, TRAES3BF068600030CFD_g, Traes_2DS_DC26EB88F, TRAES3BF007900040CFD_g, Traes_5BL_FE6764BE9, Traes_5AL_923AEF5EB, Traes_7BL_B70A68C9F, Traes_7BL_ABEAC99C8, Traes_5DL_8ABCB84A7, Traes_5DL_22AD7AFC5, Traes_1AS_311BDE417, Traes_4DL_04A3F1DAF, Traes_3AS_464001B0A, Traes_4BL_2EF0561FD, Traes_2DL_8D23EB0D7, Traes_5BL_1CD8B4FDA, Traes_1BL_448F0C113,
Traes_2AL_FF9455BDB, Traes_7DS_26341EE29, Traes_4BL_57623F302, TRAES3BF116700010CFD_NCG, Traes_2BL_83E8344C8, Traes_5BS_EB9178D55, Traes_5BL_45DF41500, Traes_5AL_0F68254CB, Traes_6AL_FAF0D3449, Traes_7DS_4DE810271, Traes_7DS_5E252376D, Traes_4BL_77998D09E, EPlTAEG00000000582, Traes_4DL_B17A2FE32, Traes_7BL_4D796D920, TRAES3BF186800050CFD_g, Traes_2AL_26AD5920D, Traes_2AL_5320E59A6, Traes_3AS_EEB8BBB6B, Traes_3DS_6A27D5272, Traes_1BL_E21FFD5DB, Traes_3AS_40570C7F9, Traes_2BS_F64C6641B, Traes_4AL_58194AF33, Traes_5AS_77C8E7026,
Traes_6BS_C2517ED5B, Traes_7BS_ABB8B2DC0, TRAES3BF092000220CFD_g, EPlTAEG00000006941, Traes_5BL_4D4B8A841, Traes_3AL_0DEAA6AC4, Traes_7DL_554049079, Traes_7BL_FD98DF9E5, EPlTAEG00000001099, TRAES3BF279000250CFD_g, Traes_2AL_0F6C79FDA, Traes_7AL_8AE463992, Traes_5BL_AC9F4DF0A, Traes_6DS_3B68FB2E1, Traes_5BS_5E0E72FDB, Traes_7BL_148233785, Traes_7AS_477D676E5, Traes_7BL_A51BC9795, Traes_2AL_9AB6D3912, Traes_1DS_284046114, Traes_7DS_ABE007226, Traes_3B_1F0492FC0, Traes_6DL_10926529D, Traes_5BS_D958E1A7E, Traes_5BL_AE8250D12,
Traes_4DL_AB5EF835D, Traes_6BL_393B2508F, Traes_5BL_0BE445E96, Traes_5DS_ED5D9E7C8, Traes_5BL_9C3DE77C6, Traes_5BL_77C8E7026, Traes_7BL_11A60733D, Traes_2AS_8CD229838, Traes_7AS_58D9DD5B4, Traes_1DS_2C5C37DF9, Traes_5DS_BA7E261CF, Traes_7DL_598B24C1C, Traes_5DL_DFE365D3C, TRAES3BF029700090CFD_g, Traes_2DL_EED10DA50, EPlTAEG00000006205, EPlTAEG00000007356, Traes_5BL_BEE0B65AC, Traes_5DL_2333E47FD, Traes_5DL_598E1FE48, EPlTAEG00000002408, Traes_5AL_D57338BB0, EPlTAEG00000003495, Traes_4AL_06F5CF407, Traes_1BL_C6ACA137C,
Traes_5DS_E8A278418, Traes_6BS_7404F6F2D, Traes_2AL_771E5F392, EPlTAEG00000008900, Traes_2DS_8AD420ED4, Traes_2DS_9EF03F8EE, TRAES3BF035000160CFD_g, Traes_2BL_D8B707140, Traes_4DL_4F26861DD, Traes_7DL_F6D0A2329, Traes_1BS_E5708F6AA, TRAES3BF057900090CFD_g, Traes_4AL_CAE86948E, TRAES3BF010800090CFD_g, EPlTAEG00000006312, Traes_4BL_7E1CB86C9, Traes_4AL_A799B8892, Traes_2DL_FEE7B4960, EPlTAEG00000003710, Traes_7DL_98846F89F1, Traes_4DS_6D677D85B, EPlTAEG00000005073, Traes_2AL_F3134E931, Traes_3DL_0A3CB06F8, EPlTAEG00000003657,
TRAES3BF117200050CFD_g, Traes_1BL_A1D1EC360, Traes_7BL_55292F6D5, Traes_2DS_A9BB95167, EPlTAEG00000005223, Traes_4AL_D5CBCD6811, Traes_5BL_262C70465, Traes_6DL_38A6EBEC3, Traes_1BL_BD71E8A4C, Traes_4DL_3EE9AC7B5, Traes_2AS_D2DB0E357, TRAES3BF061700070CFD_g, Traes_5BL_61B271999, Traes_4AL_E059BE2CA, Traes_3AL_3176F1920, EPlTAEG00000003123, Traes_3AS_E462B8D6F, Traes_5DL_5D6AE05C1, Traes_5AL_45DF41500, Traes_7BL_82C0A0E93, Traes_6DL_69B68747A, Traes_6DS_CBB6D49F6, Traes_7AS_A35FE54E4, TRAES3BF261600050CFD_g, Traes_6BL_99E9E45C0,
EPlTAEG00000008783, Traes_1DL_E732B4AE4, Traes_1AS_3264B32DD, EPlTAEG00000003931, EPlTAEG00000003172, Traes_4AL_47F0C2746, Traes_5DS_D1FCA9D72, EPlTAEG00000003683, Traes_6DS_1A1B9F4BE, Traes_3DL_02E5A0DEE, Traes_6BS_6D372C770, TRAES3BF007300080CFD_TG, Traes_3B_2DDC6CC8D, Traes_2BS_642DC63EC, Traes_6AS_87BF09639, Traes_7DL_5B008DC2A, Traes_4AL_66D3F8329, Traes_7DL_51F34B5E8, Traes_5AL_6946D4AF8, Traes_6DL_6CD63E299, EPlTAEG00000002326, Traes_6BL_2BE0F0AA5, EPlTAEG00000005182, Traes_2BL_2D421C24E1, Traes_1DL_E617C99CA,
Traes_3AS_F4B9B9B53, Traes_6BL_C2517ED5B, Traes_1DL_064E2A16E, Traes_2AS_FE37D420B, Traes_7AL_8558ADD02, EPlTAEG00000009556, EPlTAEG00000010031, Traes_4DS_3BBA59877, Traes_1AS_AF7382E08, Traes_1BL_3701BC0C0, Traes_6DL_40260C234, Traes_7DS_36C49866A, EPlTAEG00000008876, EPlTAEG00000006674, Traes_1BS_9DF369DD4, Traes_3DS_48BC66A0E, TRAES3BF049300060CFD_g, Traes_7BS_79EDF3A711, Traes_2AL_8CFC7422F, Traes_3B_7F8E08668, Traes_4BL_1D9E2AC36, Traes_3DL_19D825ED6, Traes_7AL_1C7EDE4C1, Traes_4DS_7F093892D, Traes_6AS_524E2AE80,
Traes_2DL_22482812B, Traes_5DL_B83A30F031, Traes_6AL_93B0582A9, Traes_5AL_5B357EA90, EPlTAEG00000008822, Traes_5BL_1D07AA86C, Traes_3DL_2ED3E5931, Traes_6AL_9AC9EDDFC, Traes_7DL_8370437C5, Traes_1DL_7A2A028A3, Traes_5DS_947703B41, TRAES3BF020100080CFD_g, EPlTAEG00000006764, Traes_2DS_BD1D507B5, EPlTAEG00000008939, Traes_4BS_FE5D74CBD, TRAES3BF045100010CFD_g, Traes_2AL_2B01693491, Traes_2DL_1751C5EF1, EPlTAEG00000003794, EPlTAEG00000009390, Traes_3DS_E86699D80, TRAES3BF003100030CFD_g, Traes_3DL_D27F1C9CF, Traes_3DL_1D86669CA
